IMP biosynthesis via de novo pathway in Clostridium saccharobutylicum DSM 13864

Class: Purine metabolism. Proteins placed by automatic annotation (unreviewed entries).

Sub-pathway: IMP from 5-formamido-1-(5-phospho-D-ribosyl)imidazole-4-carboxamide
Step 1 of 1: IMP cyclohydrolase (EC 3.5.4.10); phosphoribosylaminoimidazolecarboxamide formyltransferase (EC 2.1.2.3). Genes: purH (CLSA_c13020, U5MNY0)
  IMP + H2O = 5-formamido-1-(5-phospho-D-ribosyl)imidazole-4-carboxamide [RHEA:18445]
  (6R)-10-formyltetrahydrofolate + 5-amino-1-(5-phospho-beta-D-ribosyl)imidazole-4-carboxamide = 5-formamido-1-(5-phospho-D-ribosyl)imidazole-4-carboxamide + (6S)-5,6,7,8-tetrahydrofolate [RHEA:22192]

Sub-pathway: N(1)-(5-phospho-D-ribosyl)glycinamide from 5-phospho-alpha-D-ribose 1-diphosphate
Step 1 of 2: amidophosphoribosyltransferase (EC 2.4.2.14). Genes: purF (CLSA_c12990, U5MS77)
  5-phospho-beta-D-ribosylamine + L-glutamate + diphosphate = 5-phospho-alpha-D-ribose 1-diphosphate + L-glutamine + H2O [RHEA:14905]
Step 2 of 2: phosphoribosylamine--glycine ligase (EC 6.3.4.13). Genes: purD (CLSA_c13030, U5MRK7)
  5-phospho-beta-D-ribosylamine + glycine + ATP = N(1)-(5-phospho-beta-D-ribosyl)glycinamide + ADP + phosphate + H(+) [RHEA:17453]

Sub-pathway: N(2)-formyl-N(1)-(5-phospho-D-ribosyl)glycinamide from N(1)-(5-phospho-D-ribosyl)glycinamide (10-formyl THF route)
Step 1 of 1: phosphoribosylglycinamide formyltransferase 1 (EC 2.1.2.2). Genes: purN (CLSA_c13010, U5MNB8)
  N(1)-(5-phospho-beta-D-ribosyl)glycinamide + (6R)-10-formyltetrahydrofolate = N(2)-formyl-N(1)-(5-phospho-beta-D-ribosyl)glycinamide + (6S)-5,6,7,8-tetrahydrofolate + H(+) [RHEA:15053]

Sub-pathway: 5-amino-1-(5-phospho-D-ribosyl)imidazole from N(2)-formyl-N(1)-(5-phospho-D-ribosyl)glycinamide
Step 2 of 2: phosphoribosylformylglycinamidine cyclo-ligase (EC 6.3.3.1). Genes: purM (CLSA_c13000, U5MP49)
  2-formamido-N(1)-(5-O-phospho-beta-D-ribosyl)acetamidine + ATP = 5-amino-1-(5-phospho-beta-D-ribosyl)imidazole + ADP + phosphate + H(+) [RHEA:23032]

Sub-pathway: 5-amino-1-(5-phospho-D-ribosyl)imidazole-4-carboxylate from 5-amino-1-(5-phospho-D-ribosyl)imidazole (N5-CAIR route)
Step 2 of 2: 5-(carboxyamino)imidazole ribonucleotide mutase (EC 5.4.99.18). Genes: purE (CLSA_c12970, U5MNX6)
  5-carboxyamino-1-(5-phospho-D-ribosyl)imidazole + H(+) = 5-amino-1-(5-phospho-D-ribosyl)imidazole-4-carboxylate [RHEA:13193]

Sub-pathway: 5-amino-1-(5-phospho-D-ribosyl)imidazole-4-carboxamide from 5-amino-1-(5-phospho-D-ribosyl)imidazole-4-carboxylate
Step 1 of 2: phosphoribosylaminoimidazolesuccinocarboxamide synthase (EC 6.3.2.6). Genes: purC (CLSA_c12980, U5MRK3)
  5-amino-1-(5-phospho-D-ribosyl)imidazole-4-carboxylate + L-aspartate + ATP = (2S)-2-[5-amino-1-(5-phospho-beta-D-ribosyl)imidazole-4-carboxamido]succinate + ADP + phosphate + 2 H(+) [RHEA:22628]
Step 2 of 2: adenylosuccinate lyase (EC 4.3.2.2). Genes: purB (CLSA_c14590, U5MNW2)
  (2S)-2-[5-amino-1-(5-phospho-beta-D-ribosyl)imidazole-4-carboxamido]succinate = 5-amino-1-(5-phospho-beta-D-ribosyl)imidazole-4-carboxamide + fumarate [RHEA:23920]
  N(6)-(1,2-dicarboxyethyl)-AMP = fumarate + AMP [RHEA:16853]
